Carbohydrate-active enzymes of one genome, by CAZy family (locus or protein name [GenBank protein]).
Glycoside Hydrolases (GH) in 46 proteins; GlycosylTransferases (GT) in 34 proteins; Polysaccharide Lyases (PL) in 3 proteins; Carbohydrate Esterases (CE) in 7 proteins; Carbohydrate-Binding Modules (CBM) in 17 proteins

GH1
  CCH01_03980 [SLK12852.1]
GH2
  CCH01_15380 [SLK18724.1]
GH2+CBM71+CBM71
  CCH01_21900 [SLK21747.1]
GH13
  CCH01_20790 [SLK21240.1]
GH16
  CCH01_24910 [SLK22633.1]
GH20
  CCH01_03950 [SLK12840.1]
GH23
  CCH01_17770 [SLK19900.1]
  CCH01_24000 [SLK22414.1]
GH25
  CCH01_21700 [SLK21690.1]
GH25+CBM50+CBM50+CBM50+CBM50
  CCH01_19620 [SLK20760.1]
GH29
  CCH01_24900 [SLK22631.1]
  CCH01_22010 [SLK21779.1]
GH31
  CCH01_03970 [SLK12847.1]
GH31+CBM32+CBM32
  CCH01_20740 [SLK21224.1]
GH32
  CCH01_18710 [SLK20339.1]
GH38
  CCH01_03900 [SLK12812.1]
GH42
  CCH01_21130 [SLK21384.1]
GH63
  CCH01_03220 [SLK12402.1]
GH73
  CCH01_04720 [SLK13348.1]
  CCH01_09760 [SLK15979.1]
GH77
  CCH01_20540 [SLK21116.1]
GH84+CBM32
  CCH01_05680 [SLK13973.1]
GH84+CBM32+CBM32+CBM32
  CCH01_04350 [SLK13108.1]
GH85+CBM32
  CCH01_19190 [SLK20605.1]
  CCH01_16450 [SLK19364.1]
GH88
  CCH01_21540 [SLK21623.1]
GH95+CBM51
  CCH01_13230 [SLK17817.1]
GH101
  CCH01_10170 [SLK16230.1]
  CCH01_07460 [SLK14751.1]
  CCH01_24750 [SLK22612.1]
GH110
  CCH01_19250 [SLK20623.1]
GH112
  CCH01_26270 [SLK22936.1]
GH123
  CCH01_10640 [SLK16527.1]
GH125
  CCH01_03670 [SLK12665.1]
GH126
  CCH01_09710 [SLK15954.1]
GH190
  CCH01_00770 [SLK10485.1]
GHnc
  CCH01_20390 [SLK21057.1]
  CCH01_04380 [SLK13122.1]
GT1
  CCH01_04790 (fragment) [SLK13402.1]
GT2
  CCH01_05800 [SLK14041.1]
  CCH01_05940 [SLK14116.1]
  CCH01_04840 [SLK13436.1]
  CCH01_08300 [SLK15228.1]
  CCH01_04830 [SLK13428.1]
  CCH01_06000 [SLK14148.1]
GT4
  CCH01_23440 [SLK22289.1]
  CCH01_04500 [SLK13218.1]
  CCH01_04580 [SLK13256.1]
  CCH01_04550 [SLK13246.1]
  CCH01_04590 [SLK13260.1]
  CCH01_04570 [SLK13252.1]
  CCH01_23400 [SLK22279.1]
  CCH01_05900 [SLK14099.1]
  CCH01_05990 [SLK14143.1]
  CCH01_15310 [SLK18704.1]
  CCH01_05890 [SLK14097.1]
GT5
  CCH01_26130 (Trnα-arg-1_3) [SLK22919.1]
  CCH01_25940 [SLK22888.1]
GT26
  CCH01_15340 [SLK18711.1]
GT28
  CCH01_08360 [SLK15270.1]
  CCH01_23250 [SLK22251.1]
GT32
  CCH01_04800 [SLK13407.1]
GT35
  CCH01_26120 [SLK22917.1]
  CCH01_25930 (Trnα-gly-1_5) [SLK22885.1]
GT51
  CCH01_16960 [SLK19529.1]
GT84+GH189+GH94
  CCH01_03520 [SLK12573.1]
GT119
  CCH01_15200 [SLK18663.1]
  CCH01_22310 [SLK21900.1]
  CCH01_25200 [SLK22729.1]
GT121
  CCH01_05850 [SLK14066.1]
GT125
  CCH01_04810 [SLK13411.1]
GTnc
  CCH01_15320 [SLK18705.1]
PL8
  CCH01_11130 [SLK16803.1]
PL12
  CCH01_21450 [SLK21590.1]
PL35
  CCH01_16760 [SLK19471.1]
CE4
  CCH01_08040 [SLK15065.1]
  CCH01_10470 [SLK16404.1]
  CCH01_15990 [SLK19131.1]
  CCH01_15290 [SLK18700.1]
  CCH01_23610 [SLK22351.1]
  CCH01_19300 [SLK20637.1]
CE9
  CCH01_22890 [SLK22166.1]
CBM32+CBM32+GH20+CBM32
  CCH01_21910 [SLK21750.1]
CBM32+CBM40+GH33
  CCH01_10370 [SLK16343.1]
CBM34+GH13
  CCH01_25920 (Trnα-arg-2_5) [SLK22881.1]
CBM48+GH13
  CCH01_25950 [SLK22891.1]
  CCH01_23680 [SLK22356.1]
CBM50
  CCH01_23350 [SLK22265.1]
CBM51+GH2+CBMnc+GH2
  CCH01_21640 [SLK21667.1]

The entry described above is Clostridium chauvoei JF4335.